Organism: Mycolicibacterium chubuense. Proteins placed by automatic annotation (unreviewed entries).

Sub-pathway: L-glutamate 5-semialdehyde from L-glutamate
Step 1 of 2: glutamate 5-kinase (EC 2.7.2.11). Genes: proB (MCHUDSM44219_05547, A0A0J6VEF7)
  L-glutamate + ATP = L-glutamyl 5-phosphate + ADP [RHEA:14877]
Step 2 of 2: glutamate-5-semialdehyde dehydrogenase (EC 1.2.1.41). Genes: proA (MCHUDSM44219_05610, A0A0J6Y1E4)
  L-glutamate 5-semialdehyde + phosphate + NADP(+) = L-glutamyl 5-phosphate + NADPH + H(+) [RHEA:19541]

Sub-pathway: L-proline from L-glutamate 5-semialdehyde
Step 1 of 1: pyrroline-5-carboxylate reductase (EC 1.5.1.2). Genes: proC (MCHUDSM44219_02734, A0A0J6WBW3)
  L-proline + NADP(+) = (S)-1-pyrroline-5-carboxylate + NADPH + 2 H(+) [RHEA:14109]
  L-proline + NAD(+) = (S)-1-pyrroline-5-carboxylate + NADH + 2 H(+) [RHEA:14105]

Not placed at a step:
Other members. Genes: rocD (MCHUDSM44219_00253, A0A0J6ZIR0)

Pathway: L-proline biosynthesis (amino-acid biosynthesis) in Mycolicibacterium chubuense.
